Pathway: Glycine, serine and threonine metabolism - Vibrio furnissii
KEGG pathway vfu00260
Organism: Vibrio furnissii (Prokaryotes > Bacteria > other Gammaproteobacteria > Vibrio)
Projected from a reference pathway through KEGG orthologs, so not all of it need apply to this organism.
Class: Metabolism > Amino acid metabolism

Serine is derived from 3-phospho-D-glycerate, an intermediate of glycolysis, and glycine is derived from serine. Threonine is an essential amino acid, which animals cannot synthesize. In bacteria and plants, threonine is derived from aspartate.

## Threonine biosynthesis, aspartate => homoserine => threonine (module M00018, complete in this genome)
(1) L-Aspartate => 4-Phospho-L-aspartate. ATP + L-Aspartate <=> ADP + 4-Phospho-L-aspartate (R00480, EC 2.7.2.4). Catalysed by aspartate kinase: vfu_A03126, vfu_A02976, vfu_B00640; bifunctional aspartokinase / homoserine dehydrogenase 1: vfu_A02897; bifunctional aspartokinase / homoserine dehydrogenase 2: vfu_A00581.
(2) 4-Phospho-L-aspartate => L-Aspartate 4-semialdehyde. L-Aspartate 4-semialdehyde + Orthophosphate + NADP+ <=> 4-Phospho-L-aspartate + NADPH + H+ (R02291, EC 1.2.1.11). Catalysed by aspartate-semialdehyde dehydrogenase: vfu_A01216, vfu_A01293.
(3) L-Aspartate 4-semialdehyde <=> L-Homoserine. L-Homoserine + NAD+ <=> L-Aspartate 4-semialdehyde + NADH + H+ (R01773, EC 1.1.1.3). Catalysed by bifunctional aspartokinase / homoserine dehydrogenase 1: vfu_A02897; bifunctional aspartokinase / homoserine dehydrogenase 2: vfu_A00581. Alternatively: L-Homoserine + NADP+ <=> L-Aspartate 4-semialdehyde + NADPH + H+ (R01775, EC 1.1.1.3). Catalysed by bifunctional aspartokinase / homoserine dehydrogenase 1: vfu_A02897; bifunctional aspartokinase / homoserine dehydrogenase 2: vfu_A00581.
(4) L-Homoserine => O-Phospho-L-homoserine. ATP + L-Homoserine <=> ADP + O-Phospho-L-homoserine (R01771, EC 2.7.1.39). Catalysed by homoserine kinase: vfu_A02896.
(5) O-Phospho-L-homoserine => L-Threonine. O-Phospho-L-homoserine + H2O <=> L-Threonine + Orthophosphate (R01466, EC 4.2.3.1). Catalysed by threonine synthase: vfu_A02895.

## Ectoine biosynthesis, aspartate => ectoine (module M00033, complete in this genome)
(1) L-Aspartate => 4-Phospho-L-aspartate. Reaction R00480 (vfu_A03126, vfu_A02976, vfu_B00640, vfu_A02897, vfu_A00581), as in step 1 of module M00018.
(2) 4-Phospho-L-aspartate => L-Aspartate 4-semialdehyde. Reaction R02291 (vfu_A01216, vfu_A01293), as in step 2 of module M00018.
(3) L-Aspartate 4-semialdehyde => L-2,4-Diaminobutanoate. L-Glutamate + L-Aspartate 4-semialdehyde <=> 2-Oxoglutarate + L-2,4-Diaminobutanoate (R06977, EC 2.6.1.76). Catalysed by diaminobutyrate-2-oxoglutarate transaminase: vfu_A01724, vfu_B00642.
(4) L-2,4-Diaminobutanoate => N(gamma)-Acetyldiaminobutyrate. L-2,4-Diaminobutanoate + Acetyl-CoA <=> N(gamma)-Acetyldiaminobutyrate + CoA (R06978, EC 2.3.1.178). Catalysed by L-2,4-diaminobutyric acid acetyltransferase: vfu_B00643.
(5) N(gamma)-Acetyldiaminobutyrate => Ectoine. N(gamma)-Acetyldiaminobutyrate <=> H2O + Ectoine (R06979, EC 4.2.1.108). Catalysed by L-ectoine synthase: vfu_B00641.

## Serine biosynthesis, glycerate-3P => serine (module M00020, complete in this genome)
(1) 3-Phospho-D-glycerate <=> 3-Phosphonooxypyruvate. 3-Phospho-D-glycerate + NAD+ <=> 3-Phosphonooxypyruvate + NADH + H+ (R01513, EC 1.1.1.95). Catalysed by D-3-phosphoglycerate dehydrogenase / 2-oxoglutarate reductase: vfu_B00089, vfu_A00816.
(2) 3-Phosphonooxypyruvate <=> O-Phospho-L-serine. O-Phospho-L-serine + 2-Oxoglutarate <=> 3-Phosphonooxypyruvate + L-Glutamate (R04173, EC 2.6.1.52). Catalysed by phosphoserine aminotransferase: vfu_A02295.
(3) O-Phospho-L-serine => L-Serine. O-Phospho-L-serine + H2O <=> L-Serine + Orthophosphate (R00582, EC 3.1.3.3). Catalysed by phosphoserine phosphatase: vfu_A02875.

## Betaine biosynthesis, choline => betaine (module M00555, complete in this genome)
(1) Choline => Betaine aldehyde. Choline + Acceptor <=> Betaine aldehyde + Reduced acceptor (R01025, EC 1.1.99.1). Catalysed by choline dehydrogenase: vfu_A00378.
(2) Betaine aldehyde => Betaine. Betaine aldehyde + NAD+ + H2O <=> Betaine + NADH + 2 H+ (R02565, EC 1.2.1.8). Catalysed by betaine-aldehyde dehydrogenase: vfu_A00380. Alternatively: Betaine aldehyde + NADP+ + H2O <=> Betaine + NADPH + 2 H+ (R02566, EC 1.2.1.8). Catalysed by betaine-aldehyde dehydrogenase: vfu_A00380.

## Glycine cleavage system (module M00621, complete in this genome)
(1) Glycine + Lipoylprotein <=> [Protein]-S8-aminomethyldihydrolipoyllysine + CO2 (R03425, EC 1.4.4.2). Catalysed by glycine cleavage system P protein (glycine dehydrogenase): vfu_B01361.
(2) [Protein]-S8-aminomethyldihydrolipoyllysine + Tetrahydrofolate <=> Dihydrolipoylprotein + 5,10-Methylenetetrahydrofolate + Ammonia (R04125, EC 2.1.2.10). Catalysed by glycine cleavage system T protein (aminomethyltransferase): vfu_B01366.
(3) Dihydrolipoylprotein => Lipoylprotein. Dihydrolipoylprotein + NAD+ <=> Lipoylprotein + NADH + H+ (R03815, EC 1.8.1.4). Catalysed by dihydrolipoyl dehydrogenase: vfu_B00911, vfu_A00882.
(4) From the substrate of step 2: Glycine + Tetrahydrofolate => Ammonia + 5,10-Methylenetetrahydrofolate. Glycine + Tetrahydrofolate + NAD+ <=> 5,10-Methylenetetrahydrofolate + Ammonia + CO2 + NADH + H+ (R01221, EC 1.4.1.27). Catalysed by glycine cleavage system P protein (glycine dehydrogenase): vfu_B01361; dihydrolipoyl dehydrogenase: vfu_B00911, vfu_A00882; glycine cleavage system T protein (aminomethyltransferase): vfu_B01366.

## Betaine degradation, bacteria, betaine => pyruvate (module M00975, partly present)
(1) Betaine => N,N-Dimethylglycine. Reaction R13016. No gene is listed for this step.
(2) N,N-Dimethylglycine => Sarcosine. Reaction R01564 or R01565 or R13028. No gene is listed for this step.
(3) Sarcosine => Glycine. Sarcosine + H2O + Oxygen <=> Glycine + Formaldehyde + Hydrogen peroxide (R00610, EC 1.5.3.1). Catalysed by sarcosine oxidase: vfu_B00942.
(4) Glycine <=> L-Serine. 5,10-Methylenetetrahydrofolate + Glycine + H2O <=> Tetrahydrofolate + L-Serine (R00945, EC 2.1.2.1). Catalysed by glycine hydroxymethyltransferase: vfu_A02660, vfu_B01364.
(5) L-Serine => Pyruvate. L-Serine <=> Pyruvate + Ammonia (R00220, EC 4.3.1.17, 4.3.1.19). Catalysed by L-serine dehydratase: vfu_A01777, vfu_A02443; threonine dehydratase: vfu_A00292.

## Further reactions
L-Threonine <=> Glycine. L-Threonine <=> Glycine + Acetaldehyde (R00751, EC 4.1.2.48). Catalysed by threonine aldolase: vfu_B01400.
Glycine <=> L-2-Amino-3-oxobutanoic acid. Acetyl-CoA + Glycine <=> CoA + L-2-Amino-3-oxobutanoic acid (R00371, EC 2.3.1.29). Catalysed by glycine C-acetyltransferase: vfu_B00563.
Glycine <=> Glyoxylate. Glycine + 2-Oxoglutarate <=> Glyoxylate + L-Glutamate (R00372, EC 2.6.1.44). Catalysed by alanine-glyoxylate transaminase / serine-glyoxylate transaminase / serine-pyruvate transaminase: vfu_A03125.
Glycine <=> L-Allothreonine. L-Allothreonine <=> Glycine + Acetaldehyde (R06171, EC 4.1.2.48). Catalysed by threonine aldolase: vfu_B01400.
L-Threonine => 2-Oxobutanoate. L-Threonine <=> 2-Oxobutanoate + Ammonia (R00996, EC 4.3.1.19). Catalysed by threonine dehydratase: vfu_A00292.
L-Threonine => L-2-Amino-3-oxobutanoic acid. L-Threonine + NAD+ <=> L-2-Amino-3-oxobutanoic acid + NADH + H+ (R01465, EC 1.1.1.103). Catalysed by threonine 3-dehydrogenase: vfu_B00562.
L-Serine <=> Hydroxypyruvate. L-Serine + Pyruvate <=> Hydroxypyruvate + L-Alanine (R00585, EC 2.6.1.51). Catalysed by alanine-glyoxylate transaminase / serine-glyoxylate transaminase / serine-pyruvate transaminase: vfu_A03125.
L-Serine <=> Glycine. L-Serine + Glyoxylate <=> Hydroxypyruvate + Glycine (R00588, EC 2.6.1.45). Catalysed by alanine-glyoxylate transaminase / serine-glyoxylate transaminase / serine-pyruvate transaminase: vfu_A03125.
L-Serine <=> D-Serine (R00589, EC 5.1.1.10). Catalysed by amino-acid racemase: vfu_B00460.
D-Serine <=> Pyruvate. D-Serine <=> Pyruvate + Ammonia (R00221, EC 4.3.1.18). Catalysed by D-serine dehydratase: vfu_B00821, vfu_A02214.
L-Serine => Phosphatidylserine. CDP-diacylglycerol + L-Serine <=> CMP + Phosphatidylserine (R01800, EC 2.7.8.8). Catalysed by CDP-diacylglycerol---serine O-phosphatidyltransferase: vfu_A00050.
L-Serine => L-Tryptophan. L-Serine + Indoleglycerol phosphate <=> L-Tryptophan + D-Glyceraldehyde 3-phosphate + H2O (R02722, EC 4.2.1.20). Catalysed by tryptophan synthase alpha chain: vfu_A02223; tryptophan synthase beta chain: vfu_A02222.
D-Glycerate <=> Hydroxypyruvate. D-Glycerate + NAD+ <=> Hydroxypyruvate + NADH + H+ (R01388, EC 1.1.1.29, 1.1.1.81). Catalysed by glycerate dehydrogenase: vfu_A00756; glyoxylate/hydroxypyruvate/2-ketogluconate reductase: vfu_B00592.
D-Glycerate <=> Hydroxypyruvate. D-Glycerate + NADP+ <=> Hydroxypyruvate + NADPH + H+ (R01392, EC 1.1.1.79, 1.1.1.81). Catalysed by glyoxylate/hydroxypyruvate/2-ketogluconate reductase: vfu_B00592.
D-Glycerate => 2-Phospho-D-glycerate. D-Glycerate + ATP <=> 2-Phospho-D-glycerate + ADP (R08572, EC 2.7.1.165). Catalysed by glycerate 2-kinase: vfu_B01214, vfu_B00588.
2-Phospho-D-glycerate <=> 3-Phospho-D-glycerate (R01518, EC 5.4.2.12). Catalysed by 2,3-bisphosphoglycerate-independent phosphoglycerate mutase: vfu_A00030.

## Compounds on the reference map, across all species
CO2; Ammonia; Pyruvate; Glycine; Glyoxylate; L-Aspartate; L-Serine; L-Tryptophan; L-Cysteine; Tetrahydrofolate; 2-Oxobutanoate; Choline; 5,10-Methylenetetrahydrofolate; Hydroxypyruvate; L-Threonine; 3-Phospho-D-glycerate; Sarcosine; D-Glycerate; L-Homoserine; Creatine; 5-Aminolevulinate; L-Aspartate 4-semialdehyde; Methylglyoxal; Betaine aldehyde; Guanidinoacetate; 2-Phospho-D-glycerate; Betaine; D-Serine; 1,3-Diaminopropane; O-Phospho-L-serine; N,N-Dimethylglycine; O-Phospho-L-homoserine; [Protein]-S8-aminomethyldihydrolipoyllysine; Aminoacetone; Lipoylprotein; L-Cystathionine; Phosphatidylserine; Dihydrolipoylprotein; 4-Phospho-L-aspartate; (R)-1-Aminopropan-2-ol; 3-Phosphonooxypyruvate; L-2,4-Diaminobutanoate; L-2-Amino-3-oxobutanoic acid; L-Allothreonine; Ectoine; N(gamma)-Acetyldiaminobutyrate; 5-Hydroxyectoine; N(alpha)-Acetyl-L-2,4-diaminobutyrate

## Modules complete in this genome
Serine biosynthesis, glycerate-3P => serine (M00020)
Ectoine biosynthesis, aspartate => ectoine (M00033)
Threonine biosynthesis, aspartate => homoserine => threonine (M00018)
Betaine biosynthesis, choline => betaine (M00555)
Glycine cleavage system (M00621)

## Related pathways
Glycolysis / Gluconeogenesis; Citrate cycle (TCA cycle); Purine metabolism; Alanine, aspartate and glutamate metabolism; Cysteine and methionine metabolism; Valine, leucine and isoleucine biosynthesis; Lysine biosynthesis; Arginine and proline metabolism; Cyanoamino acid metabolism; D-Amino acid metabolism; Glycerophospholipid metabolism; Sphingolipid metabolism; Pyruvate metabolism; Glyoxylate and dicarboxylate metabolism; Propanoate metabolism; Methane metabolism; Porphyrin metabolism; Sulfur metabolism
